Organism: Nocardia mexicana. Proteins placed by automatic annotation (unreviewed entries).

Member: 2-phospho-L-lactate transferase (EC 2.7.8.28). Genes: fbiA (DFR68_103551, A0A370HE57)
  enolpyruvoyl-2-diphospho-5'-guanosine + 7,8-didemethyl-8-hydroxy-5-deazariboflavin = dehydro coenzyme F420-0 + GMP + H(+) [RHEA:27510]
Member: phosphoenolpyruvate guanylyltransferase (EC 2.7.7.105). Genes: fbiD (DFR68_107234, A0A370GZQ5)
  phosphoenolpyruvate + GTP + H(+) = enolpyruvoyl-2-diphospho-5'-guanosine + diphosphate [RHEA:30519]
Member: coenzyme F420-1:gamma-L-glutamate ligase (EC 6.3.2.34); coenzyme F420-0:L-glutamate ligase (EC 6.3.2.31); dehydro coenzyme F420 reductase (EC 1.3.8.17). Genes: fbiB (DFR68_103552, A0A370HAT4)
  oxidized coenzyme F420-1 + GTP + L-glutamate = oxidized coenzyme F420-2 + GDP + phosphate + H(+) [RHEA:30523]
  oxidized coenzyme F420-0 + GTP + L-glutamate = oxidized coenzyme F420-1 + GDP + phosphate + H(+) [RHEA:30555]
  oxidized coenzyme F420-0 + FMN + H(+) = dehydro coenzyme F420-0 + FMNH2 [RHEA:60360]

Pathway: coenzyme F420 biosynthesis (cofactor biosynthesis) in Nocardia mexicana.
